Biotin biosynthesis in Starkeya novella DSM 506

Genome GCF_000092925.1 (Alphaproteobacteria); 4 of 8 orthologous groups present.

- UbiE, Ubiquinone/menaquinone biosynthesis C-methylase UbiE/MenG (COG2226): SNOV_RS01485 (WP_013165131.1, 262 aa), SNOV_RS11600 (WP_013167122.1, 338 aa), SNOV_RS12470 (WP_013167297.1, 227 aa), SNOV_RS13865 (WP_013167578.1, 293 aa), SNOV_RS17245 (WP_041783576.1, 210 aa), SNOV_RS17260 (WP_013168252.1, 246 aa)
- BioF, 7-keto-8-aminopelargonate synthetase (COG0156; EC 2.3.1.47): SNOV_RS00480 (WP_013164936.1, 408 aa), SNOV_RS08800 (WP_013166566.1, 464 aa)
  6-carboxyhexanoyl-[ACP] + L-alanine + H(+) = (8S)-8-amino-7-oxononanoate + holo-[ACP] + CO2
- BioA, Adenosylmethionine-8-amino-7-oxononanoate aminotransferase (COG0161; EC 2.6.1.62): SNOV_RS01385 (WP_013165113.1, 460 aa), SNOV_RS04675 (WP_013165763.1, 459 aa), SNOV_RS07835 (WP_013166382.1, 459 aa), SNOV_RS22125 (WP_013169207.1, 449 aa)
  (8S)-8-amino-7-oxononanoate + S-adenosyl-L-methionine = S-adenosyl-4-methylsulfanyl-2-oxobutanoate + (7R,8S)-7,8-diammoniononanoate
- BirA2, Biotin-protein ligase (COG0340; EC 6.3.4.15): SNOV_RS09250 (WP_013166656.1, 251 aa)
  biotin + L-lysyl-[protein] + ATP = N(6)-biotinyl-L-lysyl-[protein] + AMP + diphosphate + H(+)
Not found in this genome: CypX (COG2124), BioW (COG1424), BioD (COG0132), BioB (COG0502)
